Path2Models BMID000000141074: Phenylpropanoid biosynthesis
Organism: Ornithorhynchus anatinus
3 reactions and 1 gene.
The model assigns no subsystems; reactions are grouped by the KEGG pathway of their KEGG reaction, so a group may be only a fragment of its pathway. Arrows are two-way because the pipeline did not curate directions.

1. Donor:hydrogen-peroxide oxidoreductase, EC 1.11.1.21, 1.11.1.7
   4-hydroxycinnamyl alcohol <=> p-hydroxyphenyl lignin  (intracellular)
   Genes: PRDX6

2. Donor:hydrogen-peroxide oxidoreductase, EC 1.11.1.21, 1.11.1.7
   coniferol <=> guaiacyl lignin  (intracellular)
   Genes: PRDX6

3. Donor:hydrogen-peroxide oxidoreductase, EC 1.11.1.21, 1.11.1.7
   sinapyl alcohol <=> syringal lignin  (intracellular)
   Genes: PRDX6